Phospholipid metabolism in Tsukamurella pulmonis

Class: Lipid metabolism. Proteins placed by automatic annotation (unreviewed entries).

Other members. Genes: SAMN04489765_2046 (A0A1H1E7A9), SAMN04489765_2644 (A0A1H1FD27)
